# Biotin metabolism - Streptomyces solicathayae
KEGG pathway ssli00780
Organism: Streptomyces solicathayae (Prokaryotes > Bacteria > Actinomycetota > Streptomyces)
The steps and any description are KEGG's general ones. This genome's genes are matched to them by orthology.
Only part of this genome's gene assignments is listed here.
Class: Metabolism > Metabolism of cofactors and vitamins

Biotin (vitamin H or vitamin B7) is the essential cofactor of biotin-dependent carboxylases, such as pyruvate carboxylase and acetyl-CoA carboxylase. Mammals cannot synthesize biotin, while in bacteria, fungi, and plants it is synthesized from pimelate thioester through different pathways. In E. coli and many organisms, pimelate thioester is derived from malonyl-ACP. The pathway starts with the methylation to malonyl-ACP methyl ester, followed by the fatty acid chain elongation cycle to form pimeloyl-ACP methyl ester, which is then demethylated to form pimeloyl-ACP. Pimeloyl-ACP is converted to biotin through the final four steps in the biotin bicyclic ring assembly, which are conserved among biotin-producing organisms. In B. subtilis, biotin is derived from pimeloyl-ACP formed by oxidative cleavage of long-chain acyl-ACPs. Some bacteria synthesize biotin from pimeloyl-CoA derived from pimelate. Biotin is covalently attached to biotin-dependent carboxylase by biotin protein ligase, also known as holocarboxylase synthase in mammals, to form an active holocarboxylase. After degradation of the biotinylated carboxylase into biocytin, it is further degraded by biotinidase to release free biotin, which is recycled in holocarboxylase synthesis. Biotin is catabolized by beta-oxidation of the valeric acid side chain or oxidation of sulfur in the heterocyclic ring.

## Biotin biosynthesis, pimeloyl-ACP/CoA => biotin (module M00123, complete in this genome)
1) Pimeloyl-[acyl-carrier protein] => 8-Amino-7-oxononanoate. Pimeloyl-[acyl-carrier protein] + L-Alanine <=> 8-Amino-7-oxononanoate + Acyl-carrier protein + CO2 (R10124, EC 2.3.1.47). Catalysed by 8-amino-7-oxononanoate synthase: R2D22_31705.
2) New starting compound: Pimeloyl-CoA => 8-Amino-7-oxononanoate. Pimeloyl-CoA + L-Alanine <=> 8-Amino-7-oxononanoate + CoA + CO2 (R03210, EC 2.3.1.47). Catalysed by 8-amino-7-oxononanoate synthase: R2D22_31705.
3) 8-Amino-7-oxononanoate => 7,8-Diaminononanoate. Reaction R03231.
4) 7,8-Diaminononanoate => Dethiobiotin. ATP + 7,8-Diaminononanoate + CO2 <=> ADP + Orthophosphate + Dethiobiotin (R03182, EC 6.3.3.3). Catalysed by dethiobiotin synthetase: bioD (R2D22_31690).
5) Dethiobiotin => Biotin. Dethiobiotin + Sulfur donor + 2 S-Adenosyl-L-methionine + 2 e- + 2 H+ <=> Biotin + 2 L-Methionine + 2 5'-Deoxyadenosine (R01078, EC 2.8.1.6). Catalysed by biotin synthase: bioB (R2D22_31700).

## Further reactions
* Malonyl-[acp] methyl ester => 3-Ketoglutaryl-[acp] methyl ester. Malonyl-[acp] methyl ester + Malonyl-[acyl-carrier protein] <=> 3-Ketoglutaryl-[acp] methyl ester + CO2 + Acyl-carrier protein (R10115, EC 2.3.1.179). Catalysed by 3-oxoacyl-[acyl-carrier-protein] synthase II: fabF (R2D22_25475).
* 3-Ketoglutaryl-[acp] methyl ester => 3-Hydroxyglutaryl-[acp] methyl ester. 3-Ketoglutaryl-[acp] methyl ester + NADPH + H+ <=> 3-Hydroxyglutaryl-[acp] methyl ester + NADP+ (R10116, EC 1.1.1.100). Catalysed by 3-oxoacyl-[acyl-carrier protein] reductase: R2D22_15920, fabG (R2D22_28825).
* Glutaryl-[acp] methyl ester => 3-Ketopimeloyl-[acp] methyl ester. Glutaryl-[acp] methyl ester + Malonyl-[acyl-carrier protein] <=> 3-Ketopimeloyl-[acp] methyl ester + CO2 + Acyl-carrier protein (R10119, EC 2.3.1.179). Catalysed by 3-oxoacyl-[acyl-carrier-protein] synthase II: fabF.
* 3-Ketopimeloyl-[acp] methyl ester => 3-Hydroxypimeloyl-[acp] methyl ester. 3-Ketopimeloyl-[acp] methyl ester + NADPH + H+ <=> 3-Hydroxypimeloyl-[acp] methyl ester + NADP+ (R10120, EC 1.1.1.100). Catalysed by 3-oxoacyl-[acyl-carrier protein] reductase: R2D22_15920, fabG.
* 8-Amino-7-(carboxyamino)nonanoate => Dethiobiotin. 8-Amino-7-(carboxyamino)nonanoate + ATP <=> Dethiobiotin + ADP + Orthophosphate (R12934, EC 6.3.3.3). Catalysed by dethiobiotin synthetase: bioD.

## Modules complete in this genome
* Biotin biosynthesis, pimeloyl-ACP/CoA => biotin (M00123)
